L-phenylalanine degradation in Metschnikowia aff. pulcherrima

Class: Amino-acid degradation. Proteins placed by automatic annotation (unreviewed entries).

Sub-pathway: acetoacetate and fumarate from L-phenylalanine
Step 3 of 6: 4-hydroxyphenylpyruvate dioxygenase (EC 1.13.11.27). Genes: MPUL0F03180 (METSCH_F03180, A0A4P6XX52)
  3-(4-hydroxyphenyl)pyruvate + O2 = homogentisate + CO2 [RHEA:16189]
